Pathway: Penicillin and cephalosporin biosynthesis - Mycobacterium ostraviense
KEGG pathway mot00311
Organism: Mycobacterium ostraviense (Prokaryotes > Bacteria > Actinomycetota > Mycobacterium)
Genes are placed on KEGG's reference pathway by orthology. The organism may not use every step.
Only part of this genome's gene assignments is listed here.
Class: Metabolism > Biosynthesis of other secondary metabolites

Reactions:
  Cephalosporin C => (7R)-7-(5-Carboxy-5-oxopentanoyl)aminocephalosporinate. Cephalosporin C + H2O + Oxygen <=> (7R)-7-(5-Carboxy-5-oxopentanoyl)aminocephalosporinate + Ammonia + Hydrogen peroxide (R07400, EC 1.4.3.3). Catalysed by D-amino-acid oxidase: LTS72_10195.
  Penicillin => Penicilloic acid. Penicillin + H2O <=> Penicilloic acid (R06363, EC 3.5.2.6). Catalysed by beta-lactamase class A: bla (LTS72_09175).
